Purine and Pyrimidine Biosynthesis in Streptomyces albidoflavus NRRL B 1271
Subsystem of EMBL GEMs Streptomyces albidoflavus NRRL B 1271, a genome-scale metabolic model of Streptomyces albidoflavus NRRL B 1271. It holds 22 reactions and 26 genes.
The model file names no subsystems; reactions are grouped by the subsystem or pathway that their identifiers have in BiGG, VMH, KEGG or MetaCyc, so a group may be only a fragment of its pathway.

reaction | equation | compartment | EC | gene rule | PMID
ADSS: Adenylosuccinate synthase | L-Aspartate + GTP + IMP -> N6-(1,2-Dicarboxyethyl)-AMP + GDP + 2 H+ + Phosphate | cytosol | 6.3.4.4 | WP_030306987.1 | -
ADSL1r: Adenylsuccinate lyase | N6-(1,2-Dicarboxyethyl)-AMP <-> AMP + Fumarate | cytosol | 4.3.2.2 | purB | -
ADSL2r: Adenylosuccinate lyase | (S)-2-[5-Amino-1-(5-phospho-D-ribosyl)imidazole-4-carboxamido]succinate <-> 5-Amino-1-(5-Phospho-D-ribosyl)imidazole-4-carboxamide + Fumarate | cytosol | 4.3.2.2 | purB | -
AICART: Phosphoribosylaminoimidazolecarboxamide formyltransferase | 10-Formyltetrahydrofolate + 5-Amino-1-(5-Phospho-D-ribosyl)imidazole-4-carboxamide <-> 5-Formamido-1-(5-phospho-D-ribosyl)imidazole-4-carboxamide + 5,6,7,8-Tetrahydrofolate | cytosol | 2.1.2.3 | purH | -
IMPC: IMP cyclohydrolase | H2O + IMP <-> 5-Formamido-1-(5-phospho-D-ribosyl)imidazole-4-carboxamide | cytosol | 3.5.4.10 | purH | -
GARFT: Phosphoribosylglycinamide formyltransferase | 10-Formyltetrahydrofolate + N1-(5-Phospho-D-ribosyl)glycinamide <-> N2-Formyl-N1-(5-phospho-D-ribosyl)glycinamide + H+ + 5,6,7,8-Tetrahydrofolate | cytosol | 2.1.2.2 | purN or WP_030309359.1 | -
PRFGS: Phosphoribosylformylglycinamidine synthase | ATP + N2-Formyl-N1-(5-phospho-D-ribosyl)glycinamide + L-Glutamine + H2O -> ADP + 2-(Formamido)-N1-(5-phospho-D-ribosyl)acetamidine + L-Glutamate + H+ + Phosphate | cytosol | 6.3.5.3 | WP_003949533.1 and purL | -
PRAIS: Phosphoribosylaminoimidazole synthase | ATP + 2-(Formamido)-N1-(5-phospho-D-ribosyl)acetamidine -> ADP + 5-amino-1-(5-phospho-D-ribosyl)imidazole + 2 H+ + Phosphate | cytosol | 6.3.3.1 | WP_003949537.1 | -
ASPCT: Aspartate carbamoyltransferase | L-Aspartate + Carbamoyl phosphate -> N-Carbamoyl-L-aspartate + H+ + Phosphate | cytosol | 2.1.3.2 | WP_030308099.1 | -
DHORTS: Dihydroorotase | (S)-Dihydroorotate + H2O <-> N-Carbamoyl-L-aspartate + H+ | cytosol | 3.5.2.3 | WP_003948526.1 or WP_018471463.1 | -
CTPS2: CTP synthase (glutamine) | ATP + L-Glutamine + H2O + UTP -> ADP + CTP + L-Glutamate + 2 H+ + Phosphate | cytosol | 6.3.4.2 | pyrG | -
DHORD2: Dihydoorotic acid dehydrogenase (quinone8) | (S)-Dihydroorotate + Ubiquinone-8 -> Orotate + Ubiquinol-8 | cytosol | - | OG330_RS27985 | -
ORPT: Orotate phosphoribosyltransferase | Orotidine 5'-phosphate + Diphosphate <-> Orotate + 5-Phospho-alpha-D-ribose 1-diphosphate | cytosol | 2.4.2.10 | pyrE | -
GLUPRT: Glutamine phosphoribosyldiphosphate amidotransferase | L-Glutamine + H2O + 5-Phospho-alpha-D-ribose 1-diphosphate -> L-Glutamate + Diphosphate + 5-Phospho-beta-D-ribosylamine | cytosol | 2.4.2.14 | purF or hisH | -
PRAGSr: Phosphoribosylglycinamide synthase | ATP + Glycine + 5-Phospho-beta-D-ribosylamine <-> ADP + N1-(5-Phospho-D-ribosyl)glycinamide + H+ + Phosphate | cytosol | 6.3.4.13 | purD | -
GART: GAR transformylase-T | ATP + Formate + N1-(5-Phospho-D-ribosyl)glycinamide -> ADP + N2-Formyl-N1-(5-phospho-D-ribosyl)glycinamide + H+ + Phosphate | cytosol | 2.1.2.- | WP_030309359.1 | -
DHORD5: Dihydroorotic acid (menaquinone-8) | (S)-Dihydroorotate + Menaquinone 8 -> Menaquinol 8 + Orotate | cytosol | - | OG330_RS27985 | -
IMPD: IMP dehydrogenase | H2O + IMP + NAD+ -> H+ + NADH + Xanthosine 5'-phosphate | cytosol | 1.1.1.205 | OG330_RS20070 or relB or OG330_RS20000 or (OG330_RS28085 and OG330_RS20070 and guaB) | -
GMPS: GMP synthase | ATP + Ammonium + Xanthosine 5'-phosphate -> AMP + GMP + 2 H+ + Diphosphate | cytosol | 6.3.5.2 | OG330_RS13995 | -
GMPS2: GMP synthase | ATP + L-Glutamine + H2O + Xanthosine 5'-phosphate -> AMP + L-Glutamate + GMP + 2 H+ + Diphosphate | cytosol | 6.3.5.2 | guaA or OG330_RS13995 | -
OMPDC: Orotidine-5'-phosphate decarboxylase | H+ + Orotidine 5'-phosphate -> CO2 + UMP | cytosol | 4.1.1.23 | WP_003947025.1 | -
PRASCSi: Phosphoribosylaminoimidazolesuccinocarboxamide synthase | 5-amino-1-(5-phospho-D-ribosyl)imidazole-4-carboxylate + L-Aspartate + ATP -> (S)-2-[5-Amino-1-(5-phospho-D-ribosyl)imidazole-4-carboxamido]succinate + ADP + H+ + Phosphate | cytosol | 6.3.2.6 | WP_003949526.1 | -

Genes: purB, WP_030306987.1, purH, WP_030308099.1, pyrG, OG330_RS27985, WP_003948526.1, WP_018471463.1, purN, WP_030309359.1, purF, hisH, OG330_RS13995, guaA, OG330_RS20070, relB, OG330_RS20000, OG330_RS28085, guaB, WP_003947025.1, pyrE, purD, WP_003949537.1, WP_003949526.1, WP_003949533.1, purL